# Pyruvate metabolism - Cyprinodon variegatus (sheepshead minnow)
KEGG pathway cvg00620
Organism: Cyprinodon variegatus (sheepshead minnow) (Eukaryotes > Animals > Fishes > other Teleostei)
Genes are placed on KEGG's reference pathway by orthology. The organism may not use every step.
Class: Metabolism > Carbohydrate metabolism

Pyruvate oxidation, pyruvate => acetyl-CoA (module M00307, complete in this genome):
1) Pyruvate + Thiamin diphosphate => 2-(alpha-Hydroxyethyl)thiamine diphosphate. Pyruvate + Thiamin diphosphate <=> 2-(alpha-Hydroxyethyl)thiamine diphosphate + CO2 (R00014, EC 1.2.4.1). Catalysed by pyruvate dehydrogenase E1 component subunit alpha: 107081772, 107087715, 107104610; pyruvate dehydrogenase E1 component subunit beta: pdhb (107091220).
2) 2-(alpha-Hydroxyethyl)thiamine diphosphate + Enzyme N6-(lipoyl)lysine <=> [Dihydrolipoyllysine-residue acetyltransferase] S-acetyldihydrolipoyllysine + Thiamin diphosphate (R03270, EC 1.2.4.1). Catalysed by pyruvate dehydrogenase E1 component subunit alpha: 107081772, 107087715, 107104610; pyruvate dehydrogenase E1 component subunit beta: pdhb.
3) [Dihydrolipoyllysine-residue acetyltransferase] S-acetyldihydrolipoyllysine <=> Acetyl-CoA + Enzyme N6-(dihydrolipoyl)lysine. Acetyl-CoA + Enzyme N6-(dihydrolipoyl)lysine <=> CoA + [Dihydrolipoyllysine-residue acetyltransferase] S-acetyldihydrolipoyllysine (R02569, EC 2.3.1.12). Catalysed by pyruvate dehydrogenase E2 component (dihydrolipoyllysine-residue acetyltransferase): dlat (107089828).
  Alternative to steps 1-3: Pyruvate => Acetyl-CoA. Pyruvate + CoA + NAD+ <=> Acetyl-CoA + CO2 + NADH + H+ (R00209, EC 1.2.1.104). Catalysed by pyruvate dehydrogenase E1 component subunit alpha: 107081772, 107087715, 107104610; pyruvate dehydrogenase E1 component subunit beta: pdhb; dihydrolipoyl dehydrogenase: dldh (107083227); pyruvate dehydrogenase E2 component (dihydrolipoyllysine-residue acetyltransferase): dlat.
4) Enzyme N6-(dihydrolipoyl)lysine <=> Enzyme N6-(lipoyl)lysine. Enzyme N6-(dihydrolipoyl)lysine + NAD+ <=> Enzyme N6-(lipoyl)lysine + NADH + H+ (R07618, EC 1.8.1.4). Catalysed by dihydrolipoyl dehydrogenase: dldh.

Further reactions:
  (S)-Malate <=> Pyruvate + CO2. (S)-Malate + NADP+ <=> Pyruvate + CO2 + NADPH + H+ (R00216, EC 1.1.1.40). Catalysed by malate dehydrogenase (oxaloacetate-decarboxylating)(NADP+): me1 (107093372), me3 (107091427).
  Oxaloacetate <=> (S)-Malate. (S)-Malate + NAD+ <=> Oxaloacetate + NADH + H+ (R00342, EC 1.1.1.37). Catalysed by malate dehydrogenase: 107088625, 107094037; malate dehydrogenase: mdh2 (107089625).
  Phosphoenolpyruvate => Pyruvate. ATP + Pyruvate <=> ADP + Phosphoenolpyruvate (R00200, EC 2.7.1.40). Catalysed by pyruvate kinase: pklr (107088795), pkma (107095447), pkmb (107096720).
  Acetyl phosphate => Acetate. Acetyl phosphate + H2O <=> Acetate + Orthophosphate (R00317, EC 3.6.1.7). Catalysed by acylphosphatase: 107090941, acyp1 (107092400), 107082671.
  Acetate <=> Acetyl adenylate. ATP + Acetate <=> Diphosphate + Acetyl adenylate (R00316, EC 6.2.1.1). Catalysed by acetyl-CoA synthetase: acss2 (107096777), acss1 (107083643), acss2l (107089440).
  Acetyl adenylate <=> Acetyl-CoA. Acetyl adenylate + CoA <=> AMP + Acetyl-CoA (R00236, EC 6.2.1.1). Catalysed by acetyl-CoA synthetase: acss2, acss1, acss2l.
  Acetyl-CoA => Acetoacetyl-CoA. 2 Acetyl-CoA <=> CoA + Acetoacetyl-CoA (R00238, EC 2.3.1.9). Catalysed by acetyl-CoA C-acetyltransferase: acat2 (107081647), acat1 (107091366).
  (S)-Malate <=> Pyruvate. (S)-Malate + NAD+ <=> Pyruvate + CO2 + NADH + H+ (R00214, EC 1.1.1.38). Catalysed by malate dehydrogenase (oxaloacetate-decarboxylating): me2 (107098408).
  Pyruvate => Oxaloacetate. ATP + Pyruvate + HCO3- <=> ADP + Orthophosphate + Oxaloacetate (R00344, EC 6.4.1.1). Catalysed by pyruvate carboxylase: pcxb (107084145).
  Acetyl-CoA => Malonyl-CoA. ATP + Acetyl-CoA + HCO3- <=> ADP + Orthophosphate + Malonyl-CoA (R00742, EC 6.4.1.2). Catalysed by acetyl-CoA carboxylase / biotin carboxylase 2: 107100048; acetyl-CoA carboxylase / biotin carboxylase 1: acaca (107095795).
  (R)-Lactate => Pyruvate. (R)-Lactate + 2 Ferricytochrome c <=> Pyruvate + 2 Ferrocytochrome c + 2 H+ (R00197, EC 1.1.2.4). Catalysed by D-lactate dehydrogenase (cytochrome): ldhd (107102188).
  Phosphoenolpyruvate => Pyruvate. Nucleoside triphosphate + Pyruvate <=> NDP + Phosphoenolpyruvate (R02320, EC 2.7.1.40). Catalysed by pyruvate kinase: pklr, pkma, pkmb.
  Oxaloacetate <=> Phosphoenolpyruvate. GTP + Oxaloacetate <=> GDP + Phosphoenolpyruvate + CO2 (R00431, EC 4.1.1.32). Catalysed by phosphoenolpyruvate carboxykinase (GTP): pck2 (107103895).
  Oxaloacetate <=> Phosphoenolpyruvate. ITP + Oxaloacetate <=> IDP + Phosphoenolpyruvate + CO2 (R00726, EC 4.1.1.32). Catalysed by phosphoenolpyruvate carboxykinase (GTP): pck2.
  (S)-Malate <=> Fumarate. (S)-Malate <=> Fumarate + H2O (R01082, EC 4.2.1.2). Catalysed by fumarate hydratase, class II: fh (107097318).
  (S)-Lactate <=> Pyruvate. (S)-Lactate + NAD+ <=> Pyruvate + NADH + H+ (R00703, EC 1.1.1.27). Catalysed by L-lactate dehydrogenase: ldhba (107101633), ldha (107085436), 107095047.
  Ethanol <=> Acetaldehyde. Ethanol + NADP+ <=> Acetaldehyde + NADPH + H+ (R00746, EC 1.1.1.2). Catalysed by alcohol dehydrogenase (NADP+): akr1a1b (107091692), akr1a1a (107083683).
  Acetaldehyde <=> Acetate. Acetaldehyde + NAD+ + H2O <=> Acetate + NADH + H+ (R00710, EC 1.2.1.3). Catalysed by aldehyde dehydrogenase (NAD+): aldh16a1 (107101242), aldh3a2b (107084159), aldh2 (107100562), 107091208, 107091209; aldehyde dehydrogenase family 9 member A1: aldh9a1a.1 (107091527), aldh9a1b (107083604); aldehyde dehydrogenase family 7 member A1: aldh7a1 (107103171).
  Ethanol <=> Acetaldehyde. Ethanol + NAD+ <=> Acetaldehyde + NADH + H+ (R00754, EC 1.1.1.1). Catalysed by S-(hydroxymethyl)glutathione dehydrogenase / alcohol dehydrogenase: 107095807, 107095812, 107085778, 107085779, 107085782.
  (R)-S-Lactoylglutathione => (R)-Lactate. (R)-S-Lactoylglutathione + H2O <=> Glutathione + (R)-Lactate (R01736, EC 3.1.2.6). Catalysed by hydroxyacylglutathione hydrolase: 107092812, hagh (107092821).
  (R)-Lactaldehyde <=> Methylglyoxal. (R)-Lactaldehyde + NAD+ <=> Methylglyoxal + NADH + H+ (R02527, EC 1.1.1.79). Catalysed by glyoxylate/hydroxypyruvate reductase: grhprb (107085712), grhpra (107088233).
  (R)-S-Lactoylglutathione <=> Methylglyoxal. (R)-S-Lactoylglutathione <=> Glutathione + Methylglyoxal (R02530, EC 4.4.1.5). Catalysed by lactoylglutathione lyase: glo1 (107099139).

Compounds on the reference map, across all species:
Pyruvate; Acetyl-CoA; Acetate; Oxaloacetate; Succinate; Formate; Thiamin diphosphate; Phosphoenolpyruvate; Malonyl-CoA; Acetaldehyde; Fumarate; (S)-Malate; (S)-Lactate; Acetyl phosphate; (R)-Lactate; Acetoacetyl-CoA; (S)-Lactaldehyde; Ethanol; Methylglyoxal; (R)-Lactaldehyde; (R)-2-Hydroxybutane-1,2,4-tricarboxylate; (R)-2-Ethylmalate; alpha-Isopropylmalate; Acetylenedicarboxylate; (R)-S-Lactoylglutathione; 2-Hydroxyethylenedicarboxylate; 2-(alpha-Hydroxyethyl)thiamine diphosphate; Acetyl adenylate; 2-Propylmalate; Enzyme N6-(lipoyl)lysine; Enzyme N6-(dihydrolipoyl)lysine; [Dihydrolipoyllysine-residue acetyltransferase] S-acetyldihydrolipoyllysine

Modules complete in this genome:
  Pyruvate oxidation, pyruvate => acetyl-CoA (M00307)

Related pathways:
  Glycolysis / Gluconeogenesis; Citrate cycle (TCA cycle); Fatty acid biosynthesis; Alanine, aspartate and glutamate metabolism; Glycine, serine and threonine metabolism; Valine, leucine and isoleucine biosynthesis; Glyoxylate and dicarboxylate metabolism; Propanoate metabolism; Butanoate metabolism; Nicotinate and nicotinamide metabolism
